Chromatin organisation > post-translational histone modification > histone deacetylation > HD1 histone deacetylase family > class-II histone deacetylase
Magnolia biondii, MapMan bin assignment (PLAZA 5.0)

Identifier: 12.3.2.1.2
Parent bin: Chromatin organisation > post-translational histone modification > histone deacetylation > HD1 histone deacetylase family

Genes assigned to this bin (3):
- MBI13_g29986_MAGBIO
- MBI03_g20845_MAGBIO
- MBI17_g28776_MAGBIO
